Glycolysis / Gluconeogenesis in Delftia sp. (strain Cs1-4)
Subsystem of Path2Models BMID000000141343, a genome-scale metabolic model of Delftia sp. (strain Cs1-4). It holds 36 reactions and 76 genes.
The model assigns no subsystems; reactions are grouped by the KEGG pathway of their KEGG reaction, so a group may be only a fragment of its pathway. Arrows are two-way because the pipeline did not curate directions.

1. D-fructose-1,6-bisphosphate D-glyceraldehyde-3-phosphate-lyase (glycerone-phosphate-forming), EC 4.1.2.13
   D-fructofuranose 1,6-bisphosphate(4-) <=> D-glyceraldehyde 3-phosphate + glycerone phosphate  (intracellular)
   Genes: DelCs14_2366 or DelCs14_5591 or MetaCyc_GH2F_5674_MONOMER
   KEGG R01068, R01070

2. D-glyceraldehyde-3-phosphate:NAD+ oxidoreductase (phosphorylating), EC 1.2.1.12, 1.2.1.13, 1.2.1.59
   H(+) + NADH(2-) + 3-phosphonato-D-glyceroyl phosphate(4-) <=> D-glyceraldehyde 3-phosphate + NAD(+) + phosphate  (intracellular)
   Genes: DelCs14_5587 or MetaCyc_GH2F_5670_MONOMER
   KEGG R01061

3. D-glyceraldehyde-3-phosphate aldose-ketose-isomerase, EC 5.3.1.1
   glycerone phosphate <=> D-glyceraldehyde 3-phosphate  (intracellular)
   Genes: DelCs14_1433 or MetaCyc_GH2F_1457_MONOMER
   KEGG R01015

4. D-glyceraldehyde-3-phosphate:NADP+ oxidoreductase (phosphorylating), EC 1.2.1.13, 1.2.1.59
   H(+) + 3-phosphonato-D-glyceroyl phosphate(4-) + NADPH <=> NADP(+) + D-glyceraldehyde 3-phosphate + phosphate  (intracellular)
   Genes: DelCs14_5587
   KEGG R01063

5. D-glyceraldehyde-3-phosphate:ferredoxin oxidoreductase, EC 1.2.7.5, 1.2.7.6
   2 H(+) + 3-phospho-D-glycerate + 2 reduced ferredoxin <=> 2 oxidized ferredoxin + H2O + D-glyceraldehyde 3-phosphate  (intracellular)
   KEGG R07159

6. pyruvate:ferredoxin 2-oxidoreductase (CoA-acetylating), EC 1.2.7.-, 1.2.7.1
   H(+) + CO(2) + reduced ferredoxin + acetyl-CoA(4-) <=> CoA + oxidized ferredoxin + pyruvate  (intracellular)
   Genes: DelCs14_2782 or DelCs14_2819 or DelCs14_2820 or DelCs14_2821 or DelCs14_3326 or DelCs14_4164 or MetaCyc_GH2F_3778_MONOMER or MetaCyc_GH2F_5774_MONOMER
   KEGG R01196

7. pyruvate:thiamin diphosphate acetaldehydetransferase (decarboxylating), EC 1.2.4.1, 2.2.1.6, 4.1.1.1
   H(+) + H(+) + pyruvate + Thiamine diphosphate <=> CO(2) + 2-Hydroxyethyl-ThPP  (intracellular)
   Genes: DelCs14_2819 or DelCs14_4164 or DelCs14_1984 or DelCs14_1985 or DelCs14_4363 or DelCs14_5502 or DelCs14_2782 or DelCs14_2820 or DelCs14_2821 or DelCs14_3326 or MetaCyc_GH2F_2871_MONOMER or MetaCyc_GH2F_4238_MONOMER
   KEGG R00014

8. R03270, EC 1.2.4.1
   H(+) + [Dihydrolipoyllysine-residue acetyltransferase] S-acetyldihydrolipoyllysine + Thiamine diphosphate <=> 2-Hydroxyethyl-ThPP + Enzyme N6-(lipoyl)lysine  (intracellular)
   Genes: DelCs14_2819 or DelCs14_4164 or DelCs14_2782 or DelCs14_2820 or DelCs14_2821 or DelCs14_3326
   KEGG R03270

9. enzyme N6-(dihydrolipoyl)lysine:NAD+ oxidoreductase, EC 1.8.1.4
   H(+) + NADH(2-) + Enzyme N6-(lipoyl)lysine <=> dihydrolipoylprotein + NAD(+)  (intracellular)
   Genes: DelCs14_2782 or DelCs14_2821 or DelCs14_3326 or DelCs14_3327 or DelCs14_3328 or DelCs14_2819 or DelCs14_2820 or DelCs14_4164
   KEGG R07618

10. acetyl-CoA:enzyme N6-(dihydrolipoyl)lysine S-acetyltransferase, EC 2.3.1.12
   dihydrolipoylprotein + acetyl-CoA(4-) <=> CoA + [Dihydrolipoyllysine-residue acetyltransferase] S-acetyldihydrolipoyllysine  (intracellular)
   Genes: DelCs14_2820 or DelCs14_2782 or DelCs14_2819 or DelCs14_2821 or DelCs14_3326 or DelCs14_4164
   KEGG R02569

11. Acetaldehyde:NAD+ oxidoreductase, EC 1.17.1.4, 1.2.1.18, 1.2.1.19, 1.2.1.21, 1.2.1.22, 1.2.1.24, 1.2.1.28, 1.2.1.3, 1.2.1.31, 1.2.1.32, 1.2.1.36, 1.2.1.39, 1.2.1.41, 1.2.1.46, 1.2.1.47, 1.2.1.48, 1.2.1.5, 1.2.1.69, 1.2.1.8, 1.5.1.12
   H2O + acetaldehyde + NAD(+) <=> 2 H(+) + NADH(2-) + acetate  (intracellular)
   Genes: DelCs14_0250 or DelCs14_0339 or DelCs14_0950 or DelCs14_1969 or MetaCyc_GH2F_250_MONOMER or MetaCyc_GH2F_901_MONOMER or MetaCyc_GH2F_967_MONOMER or MetaCyc_GH2F_1998_MONOMER or MetaCyc_GH2F_3472_MONOMER
   KEGG R00710

12. Acetate:CoA ligase (AMP-forming), EC 6.2.1.1
   diphosphate(3-) + AMP + acetyl-CoA(4-) <=> CoA + acetate + ATP  (intracellular)
   Genes: DelCs14_4005 or DelCs14_4879 or MetaCyc_GH2F_4067_MONOMER or MetaCyc_GH2F_4958_MONOMER
   KEGG R00235

13. Acetaldehyde:NADP+ oxidoreductase, EC 1.2.1.3, 1.2.1.4, 1.2.1.5
   H2O + NADP(+) + acetaldehyde <=> 2 H(+) + acetate + NADPH  (intracellular)
   Genes: DelCs14_0250 or DelCs14_0339 or DelCs14_0950 or DelCs14_1969
   KEGG R00711

14. Acetate:CoA ligase (ADP-forming), EC 6.2.1.13
   CoA + acetate + ATP <=> acetyl-CoA(4-) + ADP + phosphate  (intracellular)
   Genes: DelCs14_4005 or DelCs14_4879 or MetaCyc_GH2F_4060_MONOMER
   KEGG R00229

15. ethanol:NAD+ oxidoreductase, EC 1.1.1.1, 1.1.1.6, 1.1.1.71, 1.1.1.78
   H(+) + NADH(2-) + acetaldehyde <=> ethanol + NAD(+)  (intracellular)
   Genes: DelCs14_0185 or DelCs14_3864 or DelCs14_4242 or DelCs14_3417 or MetaCyc_GH2F_3924_MONOMER
   KEGG R00754

16. ethanol:cytochrome c oxidoreductase, EC 1.1.2.8
   2 H(+) + 2 ferrocytochrome c + acetaldehyde <=> 2 ferricytochrome c + ethanol  (intracellular)
   Genes: DelCs14_3417 or DelCs14_0185 or DelCs14_3864 or DelCs14_4242
   KEGG R05198

17. Ethanol:NADP+ oxidoreductase, EC 1.1.1.1, 1.1.1.184, 1.1.1.191, 1.1.1.2, 1.1.1.21, 1.1.1.215, 1.1.1.263, 1.1.1.265, 1.1.1.283, 1.1.1.71, 1.1.1.72, 1.1.1.79, 1.1.1.91
   H(+) + NADPH + acetaldehyde <=> ethanol + NADP(+)  (intracellular)
   Genes: DelCs14_0185 or DelCs14_3417 or DelCs14_3864 or DelCs14_4242
   KEGG R00746

18. ethanol:cytochrome c oxidoreductase, EC 1.1.2.7
   2 H(+) + 2 a reduced cytochrome cL + acetaldehyde <=> ethanol + 2 Cytochrome cL  (intracellular)
   Genes: DelCs14_0185 or DelCs14_3417 or DelCs14_3864 or DelCs14_4242
   KEGG R09127

19. (S)-Lactate:NAD+ oxidoreductase, EC 1.1.1.27
   H(+) + NADH(2-) + pyruvate <=> (S)-lactate + NAD(+)  (intracellular)
   Genes: DelCs14_0802 or DelCs14_1319 or DelCs14_3423 or DelCs14_5126 or DelCs14_5746
   KEGG R00703

20. GTP:oxaloacetate carboxy-lyase (adding GTP;phosphoenolpyruvate-forming), EC 4.1.1.32
   H(+) + oxaloacetate + GTP <=> CO(2) + GDP(2-) + phosphoenolpyruvate  (intracellular)
   Genes: DelCs14_0116 or DelCs14_4455 or MetaCyc_GH2F_116_MONOMER
   KEGG R00431

21. ITP:oxaloacetate carboxy-lyase (adding ITP; phosphoenolpyruvate-forming), EC 4.1.1.32, 4.1.1.49
   H(+) + CO(2) + phosphoenolpyruvate + IDP <=> ITP(3-) + oxaloacetate  (intracellular)
   Genes: DelCs14_0116 or DelCs14_4455
   KEGG R00726

22. ATP:oxaloacetate carboxy-lyase (transphosphorylating;phosphoenolpyruvate-forming), EC 4.1.1.49
   CO(2) + ADP + phosphoenolpyruvate <=> ATP + oxaloacetate  (intracellular)
   Genes: DelCs14_0116 or DelCs14_4455
   KEGG R00341

23. ATP:pyruvate 2-O-phosphotransferase, EC 2.7.1.40
   pyruvate + ATP <=> H(+) + ADP + phosphoenolpyruvate  (intracellular)
   Genes: DelCs14_5596 or DelCs14_1592 or DelCs14_1548 or MetaCyc_GH2F_5679_MONOMER
   KEGG R00200

24. 2-phospho-D-glycerate hydro-lyase (phosphoenolpyruvate-forming), EC 4.2.1.11
   H2O + phosphoenolpyruvate <=> 2-phospho-D-glycerate  (intracellular)
   Genes: DelCs14_1504 or DelCs14_3413 or MetaCyc_GH2F_1529_MONOMER or MetaCyc_GH2F_3466_MONOMER
   KEGG R00658

25. 2-Phospho-D-glycerate 2,3-phosphomutase, EC 5.4.2.1, 5.4.2.4
   3-phospho-D-glycerate <=> 2-phospho-D-glycerate  (intracellular)
   Genes: DelCs14_4827 or DelCs14_5279 or MetaCyc_GH2F_543_MONOMER or MetaCyc_GH2F_931_MONOMER or MetaCyc_GH2F_5361_MONOMER
   KEGG R01518

26. ATP:D-fructose-6-phosphate 1-phosphotransferase, EC 2.7.1.11
   H(+) + D-fructofuranose 1,6-bisphosphate(4-) + ADP <=> ATP + beta-D-fructofuranose 6-phosphate(2-)  (intracellular)
   Genes: DelCs14_1360 or DelCs14_3511 or MetaCyc_GH2F_1384_MONOMER
   KEGG R00756, R04779

27. D-Fructose-1,6-bisphosphate 1-phosphohydrolase, EC 3.1.3.11
   H2O + D-fructofuranose 1,6-bisphosphate(4-) <=> beta-D-fructofuranose 6-phosphate(2-) + phosphate  (intracellular)
   Genes: DelCs14_3511 or DelCs14_1360 or MetaCyc_GH2F_3564_MONOMER
   KEGG R00762, R04780

28. alpha-D-Glucose 6-phosphate ketol-isomerase, EC 5.3.1.9
   beta-D-fructofuranose 6-phosphate(2-) <=> alpha-D-glucose 6-phosphate(2-)  (intracellular)
   Genes: DelCs14_0926 or DelCs14_1016 or MetaCyc_GH2F_943_MONOMER or MetaCyc_GH2F_1033_MONOMER
   KEGG R02740

29. alpha-D-Glucose 6-phosphate ketol-isomerase, EC 5.1.3.15, 5.3.1.9
   alpha-D-glucose 6-phosphate(2-) <=> beta-D-glucose 6-phosphate(2-)  (intracellular)
   Genes: DelCs14_0926 or DelCs14_1016 or DelCs14_1098
   KEGG R02739

30. D-glucose-6-phosphate aldose-ketose-isomerase, EC 5.3.1.9
   beta-D-fructofuranose 6-phosphate(2-) <=> beta-D-glucose 6-phosphate(2-)  (intracellular)
   Genes: DelCs14_0926 or DelCs14_1016 or MetaCyc_GH2F_943_MONOMER or MetaCyc_GH2F_1033_MONOMER
   KEGG R00771, R03321

31. ATP:beta-D-glucose 6-phosphotransferase, EC 2.7.1.1, 2.7.1.2
   H(+) + beta-D-glucose 6-phosphate(2-) + ADP <=> beta-D-glucose + ATP  (intracellular)
   KEGG R01600

32. D-glucose 1-epimerase, EC 5.1.3.3
   beta-D-glucose <=> alpha-D-glucose  (intracellular)
   KEGG R01602

33. alpha-D-Glucose 1-phosphate 1,6-phosphomutase, EC 5.4.2.10, 5.4.2.2, 5.4.2.5, 5.4.2.6, 5.4.2.8
   alpha-D-glucose 6-phosphate(2-) <=> alpha-D-glucose 1-phosphate(2-)  (intracellular)
   Genes: MetaCyc_GH2F_2887_MONOMER
   KEGG R00959

34. ADP:D-fructose-6-phosphate 1-phosphotransferase, EC 2.7.1.146
   H(+) + AMP + D-fructofuranose 1,6-bisphosphate(4-) <=> ADP + beta-D-fructofuranose 6-phosphate(2-)  (intracellular)
   Genes: DelCs14_1360 or DelCs14_3511
   KEGG R05805, R09084

35. 3-phospho-D-glycerate 1,2-phosphomutase, EC 5.4.2.1, 5.4.2.4
   H(+) + 2,3-bisphosphonato-D-glycerate(5-) <=> 3-phosphonato-D-glyceroyl phosphate(4-)  (intracellular)
   Genes: MetaCyc_GH2F_4906_MONOMER
   KEGG R01662

36. ATP:3-phospho-D-glycerate 1-phosphotransferase, EC 2.7.2.3
   3-phosphonato-D-glyceroyl phosphate(4-) + ADP <=> 3-phospho-D-glycerate + ATP  (intracellular)
   Genes: DelCs14_5703 or MetaCyc_GH2F_5786_MONOMER
   KEGG R01512